Organism: Cystobacter fuscus DSM 2262. Proteins placed by automatic annotation (unreviewed entries).

Sub-pathway: protein N(6)-(lipoyl)lysine from lipoate
Step 1 of 2: lipoate--protein ligase (EC 6.3.1.20). Genes: D187_009240 (S9Q2X2)
  L-lysyl-[lipoyl-carrier protein] + (R)-lipoate + ATP = N(6)-[(R)-lipoyl]-L-lysyl-[lipoyl-carrier protein] + AMP + diphosphate + H(+) [RHEA:49288]

Pathway: protein lipoylation via exogenous pathway (protein modification) in Cystobacter fuscus DSM 2262.
